Glycerol degradation via glycerol kinase pathway in Limosa lapponica baueri

Class: Polyol metabolism. Proteins placed by automatic annotation (unreviewed entries).

Other members. Genes: llap_2559 (A0A2I0UM52)
